L-arabinan degradation in Amanita thiersii Skay4041

Class: Glycan metabolism. Proteins placed by automatic annotation (unreviewed entries).

Other members. Genes: AMATHDRAFT_67426 (A0A2A9NH79), AMATHDRAFT_75567 (A0A2A9NS29), AMATHDRAFT_72917 (A0A2A9NZB4)
